Glycolate biosynthesis in Comamonas antarctica

Class: Organic acid metabolism. Proteins placed by automatic annotation (unreviewed entries).

Sub-pathway: glycolate from 2-phosphoglycolate
Step 1 of 1: phosphoglycolate phosphatase (EC 3.1.3.18). Genes: gph (HUK68_01080, A0A6N1X0U9)
  2-phosphoglycolate + H2O = glycolate + phosphate [RHEA:14369]
